Organism: Nyctereutes procyonoides. Proteins placed by automatic annotation (unreviewed entries).

Sub-pathway: N-formimidoyl-L-glutamate from L-histidine
Step 1 of 3: histidine ammonia-lyase (EC 4.3.1.3). Genes: NYPRO_LOCUS14104 (A0A811YYT6)
  L-histidine = trans-urocanate + NH4(+) [RHEA:21232]
Step 2 of 3: urocanate hydratase (EC 4.2.1.49). Genes: NYPRO_LOCUS17579 (A0A811Z7D0)
  4-imidazolone-5-propanoate = trans-urocanate + H2O [RHEA:13101]
Step 3 of 3: imidazolonepropionase (EC 3.5.2.7). Genes: NYPRO_LOCUS14105 (A0A811YUL9)
  4-imidazolone-5-propanoate + H2O = N-formimidoyl-L-glutamate [RHEA:23660]

Not placed at a step:
Other members. Genes: NYPRO_LOCUS26549 (A0A811ZYN8)

Pathway: L-histidine degradation into L-glutamate (amino-acid degradation) in Nyctereutes procyonoides.
